Propanoate metabolism - Candidatus Nitrotoga arctica
KEGG pathway narc00640
Organism: Candidatus Nitrotoga arctica (Prokaryotes > Bacteria > Betaproteobacteria > Nitrotoga)
Genes are placed on KEGG's reference pathway by orthology. The organism may not use every step.
Class: Metabolism > Carbohydrate metabolism

[Reactions]
* Propanoyl-CoA <=> Propionyladenylate. Propionyladenylate + CoA <=> AMP + Propanoyl-CoA (R00926, EC 6.2.1.1). Catalysed by acetyl-CoA synthetase: acs (NTG6680_1957).
* Propionyladenylate <=> Propanoate. ATP + Propanoate <=> Diphosphate + Propionyladenylate (R01354, EC 6.2.1.1). Catalysed by acetyl-CoA synthetase: acs.
* Enzyme N6-(dihydrolipoyl)lysine => Enzyme N6-(lipoyl)lysine. Enzyme N6-(dihydrolipoyl)lysine + NAD+ <=> Enzyme N6-(lipoyl)lysine + NADH + H+ (R07618, EC 1.8.1.4). Catalysed by dihydrolipoyl dehydrogenase: odhL (NTG6680_2394), NTG6680_2694.
* Propanoate <=> Propanoyl phosphate. ATP + Propanoate <=> ADP + Propanoyl phosphate (R01353, EC 2.7.2.1). Catalysed by acetate kinase: ackA (NTG6680_1645).
* Acetyl-CoA => Malonyl-CoA. ATP + Acetyl-CoA + HCO3- <=> ADP + Orthophosphate + Malonyl-CoA (R00742, EC 6.4.1.2). Catalysed by acetyl-CoA carboxylase, biotin carboxylase subunit: accC (NTG6680_0105); acetyl-CoA carboxylase carboxyl transferase subunit alpha: accA (NTG6680_1671); acetyl-CoA carboxylase carboxyl transferase subunit beta: accD (NTG6680_0683); acetyl-CoA carboxylase biotin carboxyl carrier protein: accB (NTG6680_0104).
* Succinate <=> Succinyl-CoA. ATP + Succinate + CoA <=> ADP + Orthophosphate + Succinyl-CoA (R00405, EC 6.2.1.5). Catalysed by succinyl-CoA synthetase alpha subunit: sucD (NTG6680_0454); succinyl-CoA synthetase beta subunit: sucC (NTG6680_0455).
* 2-Hydroxybutanoic acid <=> 2-Oxobutanoate. 2-Hydroxybutanoic acid + NAD+ <=> 2-Oxobutanoate + NADH + H+ (R01000, EC 1.1.1.27). Catalysed by L-lactate dehydrogenase: ldh (NTG6680_2572).

[Compounds on the reference map, across all species]
Acetyl-CoA; Succinate; Thiamin diphosphate; Malonyl-CoA; Succinyl-CoA; beta-Alanine; Propanoyl-CoA; 2-Oxobutanoate; Glycerone phosphate; Propanoate; (S)-Lactate; 3-Oxopropanoate; (S)-Lactaldehyde; Propanal; Acrylic acid; Methylglyoxal; Propane-1,2-diol; (S)-Methylmalonyl-CoA; Propynoate; Lactoyl-CoA; Propenoyl-CoA; 3-Hydroxypropanoate; (R)-Methylmalonyl-CoA; Methylmalonate; 2-Methylcitrate; beta-Alanyl-CoA; Propanoyl phosphate; (Z)-But-2-ene-1,2,3-tricarboxylate; (2S,3R)-3-Hydroxybutane-1,2,3-tricarboxylate; Hydroxyacetone; 3-Hydroxypropionyl-CoA; Propane-1-ol; Propionyladenylate; 2-Hydroxybutanoic acid; 3-Oxopropionyl-CoA; (S)-Methylmalonate semialdehyde; Enzyme N6-(lipoyl)lysine; Enzyme N6-(dihydrolipoyl)lysine; 2-(alpha-Hydroxypropyl)thiamine diphosphate; Enzyme N6-(S-propyldihydrolipoyl)lysine; 2-Methyl-trans-aconitate

[Related pathways]
* Glycolysis / Gluconeogenesis; Citrate cycle (TCA cycle); Glycine, serine and threonine metabolism; Cysteine and methionine metabolism; Valine, leucine and isoleucine degradation; beta-Alanine metabolism; Pyruvate metabolism; C5-Branched dibasic acid metabolism; Pantothenate and CoA biosynthesis
